Lipoprotein biosynthesis (N-acyl transfer) in Rudaeicoccus suwonensis

Class: Protein modification. Proteins placed by automatic annotation (unreviewed entries).

Member: apolipoprotein N-acyltransferase (EC 2.3.1.269). Genes: lnt (BKA23_1608, A0A561EB02)
  N-terminal S-1,2-diacyl-sn-glyceryl-L-cysteinyl-[lipoprotein] + a glycerophospholipid = N-acyl-S-1,2-diacyl-sn-glyceryl-L-cysteinyl-[lipoprotein] + a 2-acyl-sn-glycero-3-phospholipid + H(+) [RHEA:48228]
